Photosynthesis > photophosphorylation > photosystem II > photosynthetic acclimation > regulatory phosphorylation
Salvia bowleyana, MapMan bin assignment (PLAZA 5.0)

Identifier: 1.1.1.5.1
Parent bin: Photosynthesis > photophosphorylation > photosystem II > photosynthetic acclimation
Child terms with annotated genes: Photosynthesis > photophosphorylation > photosystem II > photosynthetic acclimation > regulatory phosphorylation > protein kinase (STN8) (2); Photosynthesis > photophosphorylation > photosystem II > photosynthetic acclimation > regulatory phosphorylation > phosphatase (PPH1/TAP38) (1)

Photosynthesis > photophosphorylation > photosystem II > photosynthetic acclimation > regulatory phosphorylation > protein kinase (STN8) (2):
- SalBow5G1918
- SalBow5G3065

Photosynthesis > photophosphorylation > photosystem II > photosynthetic acclimation > regulatory phosphorylation > phosphatase (PPH1/TAP38) (1):
- SalBow2G1196
